Pyruvate metabolism in Bacteroides vulgatus PC510
Subsystem of AGORA2 Bacteroides vulgatus PC510, a genome-scale metabolic model of Bacteroides vulgatus PC510, version 2.01. It holds 21 reactions and 33 genes.

reaction | equation | compartment | EC | gene rule | PMID
aldehyde dehydrogenase (aminoacetaldehyde, nad[c]) | Aminoacetaldehyde + H2O + NAD+ <-> Glycine + 2 H+ + NADH | cytosol | 1.2.1.3 | WP_005842808.1 | -
acetate kinase | Acetate + ATP <-> Acetyl phosphate + ADP | cytosol | 2.7.2.1 | CUU_RS14475 or WP_005840688.1 | -
phosphotransacetylase | Acetyl-CoA + phosphate <-> Acetyl phosphate + CoA | cytosol | 2.3.1.8 | WP_005840690.1 or CUU_RS14470 | -
(R)-Acetoin racemase | (R)-Acetoin <-> (S)-Acetoin | cytosol | - | WP_005842952.1 or CUU_RS09810 | -
alcohol dehydrogenase (glycerol) | D-Glyceraldehyde + H+ + NADH <-> Glycerol + NAD+ | cytosol | 1.1.1.1 | CUU_RS05325 or WP_005844938.1 or WP_005843618.1 | -
alcohol dehydrogenase (butanol) | butanol + NAD+ <-> Butanal + H+ + NADH | cytosol | 1.1.1.- | CUU_RS01370 and unknown gene | -
D-Lactate dehydrogenase irreversible | 2 Ferricytochrome c + D-lactate -> 2 Ferrocytochrome C + 2 H+ + Pyruvate | cytosol | 1.1.2.4, 1.1.2.5 | CUU_RS00175 | -
2-Hydroxyethylenedicarboxylate carboxy-lyase (pyruvate-forming) | CO2 + Pyruvate <-> enol-Oxaloacetate + H+ | cytosol | - | WP_005846096.1 | -
4-hydroxy-2-oxohexanoate pyruvate-lyase (propanal-forming) | Propanal + Pyruvate <-> 4-Hydroxy-2-oxohexanoate | cytosol | - | CUU_RS09060 or CUU_RS00760 | -
D-Lactate Dehydrogenase | D-lactate + NAD+ <-> H+ + NADH + Pyruvate | cytosol | 1.1.1.28 | CUU_RS00175 or CUU_RS00175 | -
pyruvate formate lyase | CoA + Pyruvate -> Acetyl-CoA + Formate | cytosol | 2.3.1.54 | (CUU_RS04695 or CUU_RS08555) or (CUU_RS04700 or CUU_RS08560) | -
Acetyl-CoA:carbon-dioxide ligase (ADP-forming) | Acetyl-CoA + Carboxybiotin-carboxyl-carrier protein -> Holocarboxylase (biotin covalent bound to Lys residue of apoC) + Malonyl-CoA | cytosol | 6.4.1.2 | (CUU_RS02105 or CUU_RS04480) and (CUU_RS04480 or CUU_RS02105) | -
Pyruvate-flavodoxin oxidoreductase (EC 1.2.7.-) | Acetyl-CoA + CO2 + Reduced ferredoxin <-> CoA + Oxidized ferredoxin + H+ + Pyruvate | cytosol | 1.2.7.1 | CUU_RS11555 | -
Lactaldehyde Dehydrogenase | H2O + (S)-lactaldehyde + NAD+ -> 2 H+ + L-lactate + NADH | cytosol | 1.2.1.22 | CUU_RS10090 | -
S lactate acetaldehyde lyase formate forming | L-lactate -> Acetaldehyde + Formate | cytosol | - | WP_005843926.1 or CUU_RS07575 | -
Lactaldehyde reductase (glycolaldehyde) | glycolaldehyde + H+ + NADH <-> 1,2-Ethanediol + NAD+ | cytosol | - | WP_005849825.1 or CUU_RS18430 | -
D-lactate dehydrogenase | D-lactate + Ubiquinone-8 -> Pyruvate + Ubiquinol-8 | cytosol | 1.1.2.4 | CUU_RS00175 | -
Malic Enzyme (NADP) | L-malate + NADP+ -> CO2 + NADPH + Pyruvate | cytosol | 1.1.1.40 | CUU_RS04250 | -
Methylglyoxal Synthase | Dihydroxyacetone phosphate -> methylglyoxal + phosphate | cytosol | 4.2.3.3 | CUU_RS10875 or WP_004295275.1 | -
Lactoylglutathione Lyase | Reduced glutathione + methylglyoxal -> (R)-S-lactoylglutathionate(1-) | cytosol | 4.4.1.5 | CUU_RS15170 or WP_005840337.1 | -
phosphoenolpyruvate carboxylase | CO2 + H2O + Phosphoenolpyruvate -> H+ + Oxaloacetate + phosphate | cytosol | 4.1.1.31 | CUU_RS09335 | -

Genes: WP_005846096.1, WP_005842808.1, CUU_RS02105, CUU_RS04480, CUU_RS14475, WP_005840688.1, WP_005842952.1, CUU_RS09810, CUU_RS05325, WP_005844938.1, WP_005843618.1, CUU_RS01370, CUU_RS00175, CUU_RS09060, CUU_RS00760, WP_005843926.1, CUU_RS07575, CUU_RS10090, WP_005849825.1, CUU_RS18430, CUU_RS15170, WP_005840337.1, CUU_RS04250, CUU_RS10875, WP_004295275.1, CUU_RS04695, CUU_RS08555, CUU_RS04700, CUU_RS08560, CUU_RS11555, CUU_RS09335, WP_005840690.1, CUU_RS14470